# Coenzyme metabolism > tetrahydrofolate metabolism > tetrahydrofolate (THF) interconversions > 5,10-methenyl-THF synthetase

Organism: Brassica napus
Source: MapMan bin assignment (PLAZA 5.0)

Genes assigned to this bin (2):
- C06p31830
- A07p28390

Identifier: 7.5.7.3
Parent bin: Coenzyme metabolism > tetrahydrofolate metabolism > tetrahydrofolate (THF) interconversions
